Organism: Cellulomonas triticagri. Proteins placed by automatic annotation (unreviewed entries).

Sub-pathway: L-cysteine from L-homocysteine and L-serine
Step 1 of 2: cystathionine beta-synthase (EC 4.2.1.22). Genes: EBM89_09395 (A0A3M2JF98)
  L-homocysteine + L-serine = L,L-cystathionine + H2O [RHEA:10112]

Pathway: L-cysteine biosynthesis (amino-acid biosynthesis) in Cellulomonas triticagri.
